Nitrogen metabolism - Chryseobacterium glaciei
KEGG pathway chh00910
Organism: Chryseobacterium glaciei (Prokaryotes > Bacteria > Bacteroidota > Chryseobacterium)
Genes are placed on KEGG's reference pathway by orthology. The organism may not use every step.
Class: Metabolism > Energy metabolism

The biological process of the nitrogen cycle is a complex interplay among different microorganisms catalyzing different reactions, where nitrogen is found in various oxidation states ranging from +5 in nitrate to -3 in ammonia. The core nitrogen cycle involves four reduction pathways and two oxidation pathways. Nitrogen fixation is the process of reducing atmospheric molecular nitrogen to ammonia, a biologically useful reduced form incorporated into amino acids and other vital compounds. The ability of fixing atmospheric nitrogen by the nitrogenase enzyme complex is present in restricted prokaryotes (diazotrophs). The other reduction pathways are assimilatory nitrate reduction and dissimilatory nitrate reduction both for conversion to ammonia, and denitrification. Denitrification is a respiration in which nitrate or nitrite is reduced as a terminal electron acceptor under low oxygen or anoxic conditions, producing gaseous nitrogen compounds (N2, NO and N2O) to the atmosphere. The two oxidation pathways are nitrification and anaerobic ammonium oxidation (anammox). Nitrification is the oxidation of ammonia (NH3) with oxygen into nitrite followed by the oxidation of nitrite into nitrate. The first step is performed by ammonia-oxidizing microorganisms (e.g., Nitrosomonas and Nitrosococcus) and the second step by nitrite-oxidizing microorganisms (e.g., Nitrobacter). Anammox is a biochemical process of oxidizing ammonium (NH4+) into dinitrogen gas (N2) using nitrite as an electron acceptor. It occurs in the anammoxosome, a membrane bound compartment inside the cytoplasm, of anammox bacteria (e.g., Planctomycetes).

Reactions
Ammonia => L-Glutamine. ATP + L-Glutamate + Ammonia <=> ADP + Orthophosphate + L-Glutamine (R00253, EC 6.3.1.2). Catalysed by glutamine synthetase: A0O34_08395.
L-Glutamate <=> Ammonia. L-Glutamate + NADP+ + H2O <=> 2-Oxoglutarate + Ammonia + NADPH + H+ (R00248, EC 1.4.1.4). Catalysed by glutamate dehydrogenase (NADP+): A0O34_08655.
CO2 => HCO3-. HCO3- + H+ <=> CO2 + H2O (R10092, EC 4.2.1.1). Catalysed by carbonic anhydrase: A0O34_07835, A0O34_07850; carbonic anhydrase: A0O34_06850.
2-Nitropropane => Nitrite. Ethylnitronate + Oxygen + Reduced FMN <=> Acetaldehyde + Nitrite + FMN + H2O (R00025, EC 1.13.12.16). Catalysed by nitronate monooxygenase: A0O34_17465.
